EID2
Organism: Homo sapiens

Predicted complexes listed under this subunit:
KERA, EID2 [hu.MAP2]
EID2, BCL2L10 [hu.MAP3]
EID2, EID2B, MAGEE1 [hu.MAP2]